MapMan bin: Coenzyme metabolism > prenylquinone biosynthesis > 4-hydroxybenzoate biosynthesis > p-coumarate:CoA ligase (4CL)
Species: Cucumis sativus
Database: MapMan bin assignment (MapMan store resource 536)
Identifier: 7.8.1.1
Parent bin: Coenzyme metabolism > prenylquinone biosynthesis > 4-hydroxybenzoate biosynthesis

Genes assigned to this bin (7):
csav3_1g031500, csav3_2g007940, csav3_2g036090, csav3_3g032630, csav3_7g031600, csav3_7g031610, csav3_7g031620
